tRNA modification in Aminobacter aminovorans KCTC 2477

Genome GCF_001605015.1 (Alphaproteobacteria); 38 of 67 orthologous groups present.

- DusA, tRNA-dihydrouridine synthase (COG0042; EC 1.3.1.91): AA2016_RS15440 (WP_067961179.1, 334 aa), AA2016_RS18815 (WP_067962317.1, 342 aa)
  (1) 5,6-dihydrouridine(20) in tRNA + NADP(+) = uridine(20) in tRNA + NADPH + H(+). (2) 5,6-dihydrouridine(20) in tRNA + NAD(+) = uridine(20) in tRNA + NADH + H(+)
- MiaA, tRNA A37 N6-isopentenylltransferase MiaA (COG0324; EC 2.5.1.75): AA2016_RS14230 (WP_067966343.1, 325 aa)
  adenosine(37) in tRNA + dimethylallyl diphosphate = N(6)-dimethylallyladenosine(37) in tRNA + diphosphate
- MiaB, tRNA A37 methylthiotransferase MiaB (COG0621; EC 2.8.4.3): AA2016_RS00195 (WP_067954466.1, 466 aa), AA2016_RS04775 (WP_067956048.1, 427 aa), AA2016_RS18060 (WP_067962073.1, 438 aa)
  N(6)-dimethylallyladenosine(37) in tRNA + (sulfur carrier)-SH + AH2 + 2 S-adenosyl-L-methionine = 2-methylsulfanyl-N(6)-dimethylallyladenosine(37) in tRNA + (sulfur carrier)-H + 5'-deoxyadenosine + L-methionine + A + S-adenosyl-L-homocysteine + 2 H(+)
- TsaB, tRNA A37 threonylcarbamoyladenosine modification protein TsaB (COG1214): AA2016_RS00215 (WP_067954473.1, 227 aa)
- TsaC, tRNA A37 threonylcarbamoyladenosine synthetase subunit TsaC/SUA5/YrdC (COG0009; EC 2.7.7.87): AA2016_RS24290 (WP_067964638.1, 322 aa)
  L-threonine + hydrogencarbonate + ATP = L-threonylcarbamoyladenylate + diphosphate + H2O
- TsaD, tRNA A37 threonylcarbamoyltransferase TsaD (COG0533; EC 2.3.1.234): AA2016_RS05155 (WP_183195001.1, 361 aa)
  L-threonylcarbamoyladenylate + adenosine(37) in tRNA = N(6)-L-threonylcarbamoyladenosine(37) in tRNA + AMP + H(+)
- TsaE, tRNA A37 threonylcarbamoyladenosine biosynthesis protein TsaE (COG0802): AA2016_RS03815 (WP_067955738.1, 502 aa)
- TrmB, tRNA G46 N7-methylase TrmB (COG0220; EC 2.1.1.33): AA2016_RS00160 (WP_067954456.1, 233 aa)
  guanosine(46) in tRNA + S-adenosyl-L-methionine = N(7)-methylguanosine(46) in tRNA + S-adenosyl-L-homocysteine
- TrmD, tRNA G37 N-methylase TrmD (COG0336; EC 2.1.1.228): AA2016_RS04915 (WP_067956095.1, 233 aa)
  guanosine(37) in tRNA + S-adenosyl-L-methionine = N(1)-methylguanosine(37) in tRNA + S-adenosyl-L-homocysteine + H(+)
- MnmA, tRNA U34 2-thiouridine synthase MnmA/TrmU, contains the PP-loop ATPase domain (COG0482; EC 2.8.1.13): AA2016_RS11540 (WP_067959147.1, 396 aa)
  S-sulfanyl-L-cysteinyl-[protein] + uridine(34) in tRNA + AH2 + ATP = 2-thiouridine(34) in tRNA + L-cysteinyl-[protein] + A + AMP + diphosphate + H(+)
- MnmE, tRNA U34 5-carboxymethylaminomethyl modifying GTPase MnmE/TrmE (COG0486): AA2016_RS04040 (WP_067955804.1, 439 aa)
- MnmG, tRNA U34 5-carboxymethylaminomethyl modifying enzyme MnmG/GidA (COG0445): AA2016_RS04045 (WP_067955806.1, 624 aa)
- PcnB, tRNA nucleotidyltransferase/poly(A) polymerase (COG0617; EC 2.7.7.72): AA2016_RS11910 (WP_067959334.1, 418 aa)
  a tRNA precursor + 2 CTP + ATP = a tRNA with a 3' CCA end + 3 diphosphate
- QueA, S-adenosylmethionine:tRNA-ribosyltransferase-isomerase (queuine synthetase) (COG0809; EC 2.4.99.17): AA2016_RS18565 (WP_067962238.1, 358 aa)
  7-aminomethyl-7-carbaguanosine(34) in tRNA + S-adenosyl-L-methionine = epoxyqueuosine(34) in tRNA + adenine + L-methionine + 2 H(+)
- QueC, 7-cyano-7-deazaguanine synthase (queuosine biosynthesis) (COG0603; EC 6.3.4.20): AA2016_RS17665 (WP_067961944.1, 620 aa)
  7-carboxy-7-carbaguanine + NH4(+) + 2 ATP = 7-cyano-7-carbaguanine + 2 AMP + 2 diphosphate + 2 H(+)
- QueD, 6-pyruvoyl-tetrahydropterin synthase (COG0720; EC 4.1.2.50): AA2016_RS27885 (WP_067968412.1, 123 aa)
  7,8-dihydroneopterin 3'-triphosphate + H2O = 6-carboxy-5,6,7,8-tetrahydropterin + triphosphate + acetaldehyde + 2 H(+)
- QueFC, NADPH-dependent 7-cyano-7-deazaguanine reductase QueF, C-terminal domain (COG0780; EC 1.7.1.13): AA2016_RS20860 (WP_067963317.1, 153 aa)
  7-aminomethyl-7-carbaguanine + 2 NADP(+) = 7-cyano-7-carbaguanine + 2 NADPH + 3 H(+)
- QueG, Epoxyqueuosine reductase QueG (queuosine biosynthesis) (COG1600; EC 1.17.99.6): AA2016_RS03470 (WP_067955629.1, 387 aa)
  epoxyqueuosine(34) in tRNA + AH2 = queuosine(34) in tRNA + A + H2O
- SpoU, tRNA G18 (ribose-2'-O)-methylase SpoU (COG0566; EC 2.1.1.34): AA2016_RS01275 (WP_067954883.1, 278 aa), AA2016_RS11595 (WP_067959170.1, 267 aa), AA2016_RS17320 (WP_067961851.1, 285 aa)
  guanosine(18) in tRNA + S-adenosyl-L-methionine = 2'-O-methylguanosine(18) in tRNA + S-adenosyl-L-homocysteine + H(+)
- TadA, tRNA(Arg) A34 adenosine deaminase TadA (COG0590; EC 3.5.4.33): AA2016_RS06415 (WP_067966023.1, 156 aa), AA2016_RS07520 (WP_067957079.1, 156 aa), AA2016_RS20965 (WP_067963367.1, 150 aa), AA2016_RS34255 (WP_067958024.1, 197 aa)
  adenosine(34) in tRNA + H2O + H(+) = inosine(34) in tRNA + NH4(+)
- RluF, tRNA(Tyr)-35 pseudouridylate synthase RluF (COG1187): AA2016_RS20960 (WP_067963365.1, 691 aa)
- Tgt, Queuine/archaeosine tRNA-ribosyltransferase (COG0343; EC 2.4.2.29): AA2016_RS18560 (WP_067962236.1, 378 aa)
  7-aminomethyl-7-carbaguanine + guanosine(34) in tRNA = 7-aminomethyl-7-carbaguanosine(34) in tRNA + guanine
- TilS, tRNA(Ile)-lysidine synthase TilS/MesJ or tRNA-C32 2-thiocytidine synthase TtcA (COG0037; EC 6.3.4.19;EC 2.8.1.-): AA2016_RS06940 (WP_249926007.1, 450 aa), AA2016_RS19505 (WP_067962634.1, 282 aa)
  cytidine(34) in tRNA(Ile2) + L-lysine + ATP = lysidine(34) in tRNA(Ile2) + AMP + diphosphate + H(+)
- Trm4, tRNA-C34 or C48 C5-methylase Trm4/Trm9 (COG0144; EC:2.1.1.229;EC 2.1.1.-): AA2016_RS06275 (WP_249926005.1, 467 aa), AA2016_RS25640 (WP_067965123.1, 427 aa)
  5-(carboxymethyl)uridine(34) in tRNA + S-adenosyl-L-methionine = 5-(2-methoxy-2-oxoethyl)uridine(34) in tRNA + S-adenosyl-L-homocysteine
- Trm7, tRNA-C32/G34 (ribose-2'-O)-methylase Trm7 (COG0293; EC 2.1.1.205): AA2016_RS20335 (WP_067963048.1, 240 aa)
  cytidine(32)/guanosine(34) in tRNA + 2 S-adenosyl-L-methionine = 2'-O-methylcytidine(32)/2'-O-methylguanosine(34) in tRNA + 2 S-adenosyl-L-homocysteine + 2 H(+)
- TrmA, tRNA/tmRNA/rRNA uracil-C5-methylase, TrmA/RlmC/RlmD family (COG2265; EC 2.1.1.35;EC 2.1.1.189;EC 2.1.1.190): AA2016_RS24145 (WP_067964589.1, 413 aa)
  uridine(54) in tRNA + S-adenosyl-L-methionine = 5-methyluridine(54) in tRNA + S-adenosyl-L-homocysteine + H(+); uridine(747) in 23S rRNA + S-adenosyl-L-methionine = 5-methyluridine(747) in 23S rRNA + S-adenosyl-L-homocysteine + H(+); uridine(1939) in 23S rRNA + S-adenosyl-L-methionine = 5-methyluridine(1939) in 23S rRNA + S-adenosyl-L-homocysteine + H(+)
- TrmFO, Folate-dependent tRNA-U54 methylase TrmFO/GidA (COG1206; EC 2.1.1.74): AA2016_RS16695 (WP_067961645.1, 469 aa)
  (1) uridine(54) in tRNA + (6R)-5,10-methylene-5,6,7,8-tetrahydrofolate + NADH + H(+) = 5-methyluridine(54) in tRNA + (6S)-5,6,7,8-tetrahydrofolate + NAD(+). (2) uridine(54) in tRNA + (6R)-5,10-methylene-5,6,7,8-tetrahydrofolate + NADPH + H(+) = 5-methyluridine(54) in tRNA + (6S)-5,6,7,8-tetrahydrofolate + NADP(+)
- TrmJ, tRNA-C32,U32 (ribose-2'-O)-methylase TrmJ or a related methyltransferase (COG0565; EC 2.1.1.200): AA2016_RS19540 (WP_246790270.1, 286 aa)
  (1) cytidine(32) in tRNA + S-adenosyl-L-methionine = 2'-O-methylcytidine(32) in tRNA + S-adenosyl-L-homocysteine + H(+). (2) uridine(32) in tRNA + S-adenosyl-L-methionine = 2'-O-methyluridine(32) in tRNA + S-adenosyl-L-homocysteine + H(+)
- Dcm, tRNA-C38 C5-methylase DNMT2/TRDMT1 (COG0270; EC 2.1.1.204): AA2016_RS11275 (WP_246790328.1, 583 aa)
  cytidine(38) in tRNA + S-adenosyl-L-methionine = 5-methylcytidine(38) in tRNA + S-adenosyl-L-homocysteine + H(+)
- CmoB, tRNA-U34 carboxymethyltransferase CmoB (COG0500; EC 2.5.1.-): AA2016_RS27520 (WP_067967164.1, 328 aa)
- CmoM, tRNA-U34 5-carboxymethoxyuridine methylase CmoM (COG2227; EC:2.1.1.-): AA2016_RS08975 (WP_067957794.1, 248 aa), AA2016_RS11165 (WP_157097030.1, 209 aa), AA2016_RS18545 (WP_067962232.1, 253 aa), AA2016_RS30620 (WP_067968931.1, 224 aa)
- TapT, tRNA-U47 aminocarboxypropyltransferase TapT (COG1187; EC:2.5.1.25): AA2016_RS20960 (WP_067963365.1, 691 aa)
  a uridine in tRNA + S-adenosyl-L-methionine = a 3-[(3S)-3-amino-3-carboxypropyl]uridine in tRNA + S-methyl-5'-thioadenosine + H(+)
- TrmL, tRNA(Leu) C34 or U34 (ribose-2'-O)-methylase TrmL, contains SPOUT domain (COG0219; EC 2.1.1.207): AA2016_RS11960 (WP_067959356.1, 152 aa)
  (1) cytidine(34) in tRNA + S-adenosyl-L-methionine = 2'-O-methylcytidine(34) in tRNA + S-adenosyl-L-homocysteine + H(+). (2) 5-carboxymethylaminomethyluridine(34) in tRNA(Leu) + S-adenosyl-L-methionine = 5-carboxymethylaminomethyl-2'-O-methyluridine(34) in tRNA(Leu) + S-adenosyl-L-homocysteine + H(+)
- TrmN6, tRNA1(Val) A37 N6-methylase TrmN6 (COG4123; EC 2.1.1.223): AA2016_RS24330 (WP_246786997.1, 254 aa), AA2016_RS33500 (WP_083948519.1, 290 aa)
  adenosine(37) in tRNA1(Val) + S-adenosyl-L-methionine = N(6)-methyladenosine(37) in tRNA1(Val) + S-adenosyl-L-homocysteine + H(+)
- TrmO, tRNA (Thr-GGU) A37 N6-methylase (COG1720; EC 2.1.1.-): AA2016_RS13825 (WP_067966324.1, 167 aa)
- TrmR, tRNA 5-hydroxyU34 O-methylase TrmR/YrrM (COG4122; EC 2.1.1.-): AA2016_RS26470 (WP_067965407.1, 607 aa)
- TruA, tRNA-U38,U39,U40 pseudouridine synthase TruA (COG0101; EC 5.4.99.12): AA2016_RS27250 (WP_067965652.1, 247 aa)
  uridine(38/39/40) in tRNA = pseudouridine(38/39/40) in tRNA
- TruB, tRNA-U55 pseudouridine synthase TruB (COG0130; EC 5.4.99.25): AA2016_RS00100 (WP_067954437.1, 315 aa)
  uridine(55) in tRNA = pseudouridine(55) in tRNA
Not found in this genome: MiaE (COG4445), TcdA (COG1179), Bud32 (COG3642), Pcc1 (COG2892), Trm11 (COG1041), MnmC (COG4121), QueE (COG0602), CCA1 (COG1746), Cgi121 (COG1617), Gcd14 (COG2519), Pus10 (COG1258), SEN2 (COG1676), SelU (COG2603), Tan1 (COG1818), Thg1 (COG4021), TiaS (COG1571), TmcA (COG1444), TmcAL (COG1323), Trl1 (COG5324), Trm5 (COG2520), TrmK (COG2384), TrmY (COG1901), Trm1 (COG1867), Trm10 (COG2419), Trm14 (COG0116), TruD (COG0585), Tyw1 (COG0731), Tyw3 (COG1590),  (COG2117)
